Organism: Pontibacter arcticus. Proteins placed by automatic annotation (unreviewed entries).

Member: aldose 1-epimerase (EC 5.1.3.3). Genes: DP923_14130 (A0A364RBW3)
  alpha-D-glucose = beta-D-glucose [RHEA:10264]

Pathway: hexose metabolism (carbohydrate metabolism) in Pontibacter arcticus.
